Organism: Paracoccus aestuariivivens. Proteins placed by automatic annotation (unreviewed entries).

Sub-pathway: D-alanine from L-alanine
Step 1 of 1: alanine racemase (EC 5.1.1.1). Genes: alr (GL286_06945, A0A6L6J9V0)
  L-alanine = D-alanine [RHEA:20249]

Pathway: D-alanine biosynthesis (amino-acid biosynthesis) in Paracoccus aestuariivivens.
